A KEGG organism pathway
Organism: Candidatus Fokinia solitaria (Prokaryotes > Bacteria > Alphaproteobacteria > Fokinia)
The steps and any description are KEGG's general ones. This genome's genes are matched to them by orthology.

Genes:
  Fsol_00492: Putative periplasmic DegP-like serine protease DegP-like precursor [K04771; EC 3.4.21.107]
  Fsol_00719: Putative TolC-like protein [K12340]

This pathway is Cationic antimicrobial peptide (CAMP) resistance - Candidatus Fokinia solitaria.
KEGG pathway fso01503
Class: Human Diseases > Drug resistance: antimicrobial
